Tryptophan metabolism - Monopterus albus (swamp eel)
KEGG pathway malb00380
Organism: Monopterus albus (swamp eel) (Eukaryotes > Animals > Fishes > other Teleostei)
Genes are placed on KEGG's reference pathway by orthology. The organism may not use every step.
Class: Metabolism > Amino acid metabolism

Tryptophan metabolism, tryptophan => kynurenine => 2-aminomuconate (module M00038, complete in this genome)
Step 1: L-Tryptophan => L-Formylkynurenine. L-Tryptophan + Oxygen <=> L-Formylkynurenine (R00678, EC 1.13.11.11, 1.13.11.52). Catalysed by tryptophan 2,3-dioxygenase: tdo2a (109964304); indoleamine 2,3-dioxygenase: ido1 (109956908), 109960434.
Step 2: L-Formylkynurenine => L-Kynurenine. L-Formylkynurenine + H2O <=> Formate + L-Kynurenine (R01959, EC 3.5.1.9). Catalysed by arylformamidase: afmid (109957849).
Step 3: L-Kynurenine => 3-Hydroxy-L-kynurenine. L-Kynurenine + Oxygen + NADPH + H+ <=> 3-Hydroxy-L-kynurenine + NADP+ + H2O (R01960, EC 1.14.13.9). Catalysed by kynurenine 3-monooxygenase: kmo (109959217).
Step 4: 3-Hydroxy-L-kynurenine => 3-Hydroxyanthranilate. 3-Hydroxy-L-kynurenine + H2O <=> 3-Hydroxyanthranilate + L-Alanine (R02668, EC 3.7.1.3). Catalysed by kynureninase: kynu (109955778).
Step 5: 3-Hydroxyanthranilate => 2-Amino-3-carboxymuconate semialdehyde. 3-Hydroxyanthranilate + Oxygen <=> 2-Amino-3-carboxymuconate semialdehyde (R02665, EC 1.13.11.6). Catalysed by 3-hydroxyanthranilate 3,4-dioxygenase: haao (109973581).
Step 6: 2-Amino-3-carboxymuconate semialdehyde => 2-Aminomuconate semialdehyde. 2-Amino-3-carboxymuconate semialdehyde <=> 2-Aminomuconate semialdehyde + CO2 (R04323, EC 4.1.1.45). Catalysed by aminocarboxymuconate-semialdehyde decarboxylase: acmsd (109968554).
Step 7: 2-Aminomuconate semialdehyde => 2-Aminomuconate. 2-Aminomuconate semialdehyde + NAD+ + H2O <=> 2-Aminomuconate + H+ + NADH (R03889, EC 1.2.1.32). Catalysed by aminomuconate-semialdehyde dehydrogenase: aldh8a1 (109956442).

Melatonin biosynthesis, animals, tryptophan => serotonin => melatonin (module M00037, complete in this genome)
Step 1: L-Tryptophan => 5-Hydroxy-L-tryptophan. Tetrahydrobiopterin + L-Tryptophan + Oxygen <=> 5-Hydroxy-L-tryptophan + Dihydrobiopterin + H2O (R01814, EC 1.14.16.4). Catalysed by tryptophan 5-monooxygenase: tph1a (109951036), tph2 (109969076).
Step 2: 5-Hydroxy-L-tryptophan => Serotonin. 5-Hydroxy-L-tryptophan <=> Serotonin + CO2 (R02701, EC 4.1.1.28). Catalysed by aromatic-L-amino-acid/L-tryptophan decarboxylase: ddc (109958276).
Step 3: Serotonin => N-Acetylserotonin. Acetyl-CoA + Serotonin <=> CoA + N-Acetylserotonin (R02911, EC 2.3.1.87). Catalysed by arylalkylamine N-acetyltransferase: aanat2 (109966005), aanat1 (109966258), 109974664.
Step 4: N-Acetylserotonin => Melatonin. S-Adenosyl-L-methionine + N-Acetylserotonin <=> S-Adenosyl-L-homocysteine + Melatonin (R03130, EC 2.1.1.4). Catalysed by acetylserotonin O-methyltransferase: asmt2 (109962406), asmt (109964371).

Further reactions
L-Tryptophan => Tryptamine. L-Tryptophan <=> Tryptamine + CO2 (R00685, EC 4.1.1.105, 4.1.1.28). Catalysed by aromatic-L-amino-acid/L-tryptophan decarboxylase: ddc.
3-Hydroxyanthranilate => Cinnavalininate. 2 3-Hydroxyanthranilate + 4 Oxygen <=> Cinnavalininate + 2 Superoxide + 2 Hydrogen peroxide + 2 H+ (R02670, EC 1.11.1.6). Catalysed by catalase: cat (109974662).
Indole-3-acetaldehyde => Indole-3-acetate. Indole-3-acetaldehyde + NAD+ + H2O <=> Indole-3-acetate + NADH + H+ (R02678, EC 1.2.1.3). Catalysed by aldehyde dehydrogenase (NAD+): aldh16a1 (109953319), 109957383, aldh3a2b (109970445), aldh2 (109972058); aldehyde dehydrogenase family 7 member A1: aldh7a1 (109958202).
L-Tryptophan => Indolepyruvate. L-Tryptophan + H2O + Oxygen <=> Indolepyruvate + Ammonia + Hydrogen peroxide (R00677, EC 1.4.3.2). Catalysed by L-amino-acid oxidase: il4i1 (109954170).
L-Formylkynurenine => Formylanthranilate. L-Formylkynurenine + H2O <=> Formylanthranilate + L-Alanine (R03936, EC 3.7.1.3). Catalysed by kynureninase: kynu.
Formylanthranilate => Anthranilate. Formylanthranilate + H2O <=> Formate + Anthranilate (R00988, EC 3.5.1.9). Catalysed by arylformamidase: afmid.
L-Kynurenine => Anthranilate. L-Kynurenine + H2O <=> Anthranilate + L-Alanine (R00987, EC 3.7.1.3). Catalysed by kynureninase: kynu.
L-Kynurenine => 4-(2-Aminophenyl)-2,4-dioxobutanoate. L-Kynurenine + 2-Oxoglutarate <=> 4-(2-Aminophenyl)-2,4-dioxobutanoate + L-Glutamate (R01956, EC 2.6.1.7). Catalysed by kynurenine---oxoglutarate transaminase / cysteine-S-conjugate beta-lyase / glutamine---phenylpyruvate transaminase: kyat3 (109965770), kyat1 (109971345); kynurenine/2-aminoadipate aminotransferase: aadat (109971451).
3-Hydroxy-L-kynurenine => 4-(2-Amino-3-hydroxyphenyl)-2,4-dioxobutanoate. 3-Hydroxy-L-kynurenine + 2-Oxoglutarate <=> 4-(2-Amino-3-hydroxyphenyl)-2,4-dioxobutanoate + L-Glutamate (R04171, EC 2.6.1.7). Catalysed by kynurenine---oxoglutarate transaminase / cysteine-S-conjugate beta-lyase / glutamine---phenylpyruvate transaminase: kyat3, kyat1; kynurenine/2-aminoadipate aminotransferase: aadat.
3-Hydroxykynurenamine => 4,8-Dihydroxyquinoline. 3-Hydroxykynurenamine + Oxygen <=> 4,8-Dihydroxyquinoline + Ammonia + Hydrogen peroxide (R04907, EC 1.4.3.4). Catalysed by monoamine oxidase: 109960730, 109973931.
2-Oxoadipate => Glutaryl-CoA. 2-Oxoadipate + CoA + NAD+ <=> Glutaryl-CoA + CO2 + NADH + H+ (R01933, EC 1.2.1.-). Catalysed by dihydrolipoyl dehydrogenase: dld (109956444); 2-oxoglutarate dehydrogenase E2 component (dihydrolipoamide succinyltransferase): dlst (109955039), 109970033; 2-oxoadipate dehydrogenase E1 component: dhtkd1 (109974702).
Glutaryl-CoA => Crotonoyl-CoA. Glutaryl-CoA + Electron-transferring flavoprotein <=> Crotonoyl-CoA + Reduced electron-transferring flavoprotein + CO2 (R02488, EC 1.3.8.6). Catalysed by glutaryl-CoA dehydrogenase: gcdh (109973457).
Crotonoyl-CoA => (S)-3-Hydroxybutanoyl-CoA. (S)-3-Hydroxybutanoyl-CoA <=> Crotonoyl-CoA + H2O (R03026, EC 4.2.1.17). Catalysed by enoyl-CoA hydratase: echs1 (109961037); enoyl-CoA hydratase / 3-hydroxyacyl-CoA dehydrogenase / 3,2-trans-enoyl-CoA isomerase: ehhadh (109957167); enoyl-CoA hydratase / long-chain 3-hydroxyacyl-CoA dehydrogenase: hadhab (109964597).
(S)-3-Hydroxybutanoyl-CoA => Acetoacetyl-CoA. (S)-3-Hydroxybutanoyl-CoA + NAD+ <=> Acetoacetyl-CoA + NADH + H+ (R01975, EC 1.1.1.35). Catalysed by 3-hydroxyacyl-CoA dehydrogenase: hadh (109955489); enoyl-CoA hydratase / 3-hydroxyacyl-CoA dehydrogenase / 3,2-trans-enoyl-CoA isomerase: ehhadh.
Acetoacetyl-CoA => Acetyl-CoA. 2 Acetyl-CoA <=> CoA + Acetoacetyl-CoA (R00238, EC 2.3.1.9). Catalysed by acetyl-CoA C-acetyltransferase: acat2 (109953076), acat1 (109972891).
5-Hydroxy-L-tryptophan => 5-Hydroxy-N-formylkynurenine. 5-Hydroxy-L-tryptophan + Oxygen <=> 5-Hydroxy-N-formylkynurenine (R02702, EC 1.13.11.52). Catalysed by indoleamine 2,3-dioxygenase: ido1, 109960434.
5-Hydroxy-N-formylkynurenine => 5-Hydroxykynurenine. 5-Hydroxy-N-formylkynurenine + H2O <=> 5-Hydroxykynurenine + Formate (R04911, EC 3.5.1.9). Catalysed by arylformamidase: afmid.
5-Hydroxykynurenine => 5-Hydroxykynurenamine. 5-Hydroxykynurenamine + CO2 <=> 5-Hydroxykynurenine (R04909, EC 4.1.1.28). Catalysed by aromatic-L-amino-acid/L-tryptophan decarboxylase: ddc.
5-Hydroxykynurenamine => 4,6-Dihydroxyquinoline. 5-Hydroxykynurenamine + H2O + Oxygen <=> 4,6-Dihydroxyquinoline + Ammonia + Hydrogen peroxide + H2O (R04908, EC 1.4.3.4). Catalysed by monoamine oxidase: 109960730, 109973931.
Serotonin => 5-Hydroxyindoleacetaldehyde. Serotonin + H2O + Oxygen <=> 5-Hydroxyindoleacetaldehyde + Ammonia + Hydrogen peroxide (R02908, EC 1.4.3.4). Catalysed by monoamine oxidase: 109960730, 109973931.
5-Hydroxyindoleacetaldehyde => 5-Hydroxyindoleacetate. 5-Hydroxyindoleacetaldehyde + NAD+ + H2O <=> 5-Hydroxyindoleacetate + H+ + NADH (R04903, EC 1.2.1.3). Catalysed by aldehyde dehydrogenase (NAD+): aldh16a1, 109957383, aldh3a2b, aldh2; aldehyde dehydrogenase family 7 member A1: aldh7a1.
5-Hydroxyindoleacetate => 5-Methoxyindoleacetate. S-Adenosyl-L-methionine + 5-Hydroxyindoleacetate <=> S-Adenosyl-L-homocysteine + 5-Methoxyindoleacetate (R04905, EC 2.1.1.4). Catalysed by acetylserotonin O-methyltransferase: asmt2, asmt.
5-Hydroxyindoleacetaldehyde => 5-Hydroxyindoleacetate. 5-Hydroxyindoleacetaldehyde + Oxygen + H2O <=> 5-Hydroxyindoleacetate + Hydrogen peroxide (R04904, EC 1.2.3.1). Catalysed by aldehyde oxidase: aox6 (109955752).
Serotonin => Formyl-5-hydroxykynurenamine. Serotonin + Oxygen <=> Formyl-5-hydroxykynurenamine (R02909, EC 1.13.11.52). Catalysed by indoleamine 2,3-dioxygenase: ido1, 109960434.
Melatonin => Formyl-N-acetyl-5-methoxykynurenamine. Melatonin + Oxygen <=> Formyl-N-acetyl-5-methoxykynurenamine (R03628, EC 1.13.11.52). Catalysed by indoleamine 2,3-dioxygenase: ido1, 109960434.
Melatonin => 6-Hydroxymelatonin. Melatonin + [Reduced NADPH---hemoprotein reductase] + Oxygen <=> 6-Hydroxymelatonin + [Oxidized NADPH---hemoprotein reductase] + H2O (R03629, EC 1.14.14.1). Catalysed by cytochrome P450 family 1 subfamily B1: cyp1b1 (109962476).
Tryptamine => Indole-3-acetaldehyde. Tryptamine + H2O + Oxygen <=> Indole-3-acetaldehyde + Ammonia + Hydrogen peroxide (R02173, EC 1.4.3.22, 1.4.3.4). Catalysed by monoamine oxidase: 109960730, 109973931; diamine oxidase: aoc1 (109953334).

Modules complete in this genome
Melatonin biosynthesis, animals, tryptophan => serotonin => melatonin (M00037)
Tryptophan metabolism, tryptophan => kynurenine => 2-aminomuconate (M00038)
NAD biosynthesis, tryptophan => quinolinate => NAD (M00912)
